# DNA replication - Paraburkholderia kirstenboschensis
KEGG pathway pkf03030
Organism: Paraburkholderia kirstenboschensis (Prokaryotes > Bacteria > Betaproteobacteria > Paraburkholderia)
The steps and any description are KEGG's general ones. This genome's genes are matched to them by orthology.
Class: Genetic Information Processing > Replication and repair

Genes:
- RW095_22990: exonuclease domain-containing protein [K02342; EC 2.7.7.7]
- dnaQ (RW095_23985): DNA polymerase III subunit epsilon [K02342; EC 2.7.7.7]
- dnaE (RW095_40320): DNA polymerase III subunit alpha [K02337; EC 2.7.7.7]
- dnaX (RW095_27330): DNA polymerase III subunit gamma/tau [K02343; EC 2.7.7.7]
- RW095_27820: DNA polymerase III subunit delta' [K02341; EC 2.7.7.7]
- holA (RW095_32540): DNA polymerase III subunit delta [K02340; EC 2.7.7.7]
- RW095_39375: DNA polymerase III subunit chi [K02339; EC 2.7.7.7]
- dnaN (RW095_35210): DNA polymerase III subunit beta [K02338; EC 2.7.7.7]
- RW095_27120: replicative DNA helicase [K02314; EC 5.6.2.3]
- dnaG (RW095_16440): DNA primase [K02316; EC 2.7.7.101]
- RW095_37020: single-stranded DNA-binding protein [K03111]
- rnhA (RW095_23990): ribonuclease HI [K03469; EC 3.1.26.4]
- rnhB (RW095_25995): ribonuclease HII [K03470; EC 3.1.26.4]
- polA (RW095_16375): DNA polymerase I [K02335; EC 2.7.7.7]
- ligA (RW095_25900): NAD-dependent DNA ligase LigA [K01972; EC 6.5.1.2]
